Fatty acid synthesis in Paeniglutamicibacter gangotriensis Lz1y
Subsystem of EMBL GEMs Paeniglutamicibacter gangotriensis Lz1y, a genome-scale metabolic model of Paeniglutamicibacter gangotriensis Lz1y. It holds 3 reactions and 2 genes.
The model file names no subsystems; reactions are grouped by the subsystem or pathway that their identifiers have in BiGG, VMH, KEGG or MetaCyc, so a group may be only a fragment of its pathway.

- Acetyl-CoA + 23 H+ + 8 Malonyl-CoA + 16 Nicotinamide adenine dinucleotide phosphate - reduced → 8 CO2 + 9 Coenzyme A + 7 H2O + 16 Nicotinamide adenine dinucleotide phosphate + Octadecanoate (n-C18:0) in the cytosol. B-ketoacyl synthetase (octadecanoate) (EC 2.3.1.41), encoded by WP_007271482.1 and WP_007273154.1.
- Acetyl-CoA + 22 H+ + 8 Malonyl-CoA + 15 Nicotinamide adenine dinucleotide phosphate - reduced → 8 CO2 + 9 Coenzyme A + 7 H2O + 15 Nicotinamide adenine dinucleotide phosphate + Octadecenoate (n-C18:1) in the cytosol. B-ketoacyl synthetase (n-C18:1), encoded by WP_007271482.1 and WP_007273154.1.
- Acetyl-CoA + 19 H+ + 7 Malonyl-CoA + 13 Nicotinamide adenine dinucleotide phosphate - reduced → 7 CO2 + 8 Coenzyme A + 6 H2O + Hexadecenoate (n-C16:1) + 13 Nicotinamide adenine dinucleotide phosphate in the cytosol. B-ketoacyl synthetase (n-C16:1), encoded by WP_007271482.1 and WP_007273154.1.

Genes: WP_007271482.1, WP_007273154.1